# Collagen alpha-1(I) chain (Col1a1, UniProt Q63079)

Organism: Rattus norvegicus

## Function
Type I collagen is a member of group I collagen (fibrillar forming collagen).